# External stimuli response > pathogen

Organism: Cucumis sativus
Source: MapMan bin assignment (MapMan store resource 536)

External stimuli response > pathogen > pattern-triggered immunity (PTI) network (23):
csav3_ung181390, csav3_7g006290, csav3_4g025040, csav3_6g002890, csav3_6g012760, csav3_4g009310, csav3_7g003380, csav3_6g016800, csav3_1g002640, csav3_6g036600, csav3_4g037140, csav3_6g051540, csav3_6g031680, csav3_7g001750, csav3_5g026710, csav3_6g016790, csav3_5g006410, csav3_2g034210, csav3_3g014260, csav3_1g034300, csav3_3g035410, csav3_4g004920, csav3_6g007940

External stimuli response > pathogen > effector-triggered immunity (ETI) network (33):
csav3_2g005210, csav3_5g039700, csav3_2g004940, csav3_3g010840, csav3_2g004870, csav3_4g030710, csav3_2g005060, csav3_2g008390, csav3_5g025850, csav3_4g034000, csav3_2g010830, csav3_2g035850, csav3_2g004400, csav3_3g023120, csav3_7g026140, csav3_1g041090, csav3_2g009690, csav3_6g006810, csav3_6g048570, csav3_3g041230, csav3_1g030140, csav3_5g039760, csav3_2g005040, csav3_3g041210, csav3_2g005270,
csav3_1g001870, csav3_2g005290, csav3_6g043030, csav3_2g001140, csav3_3g042050, csav3_2g005050, csav3_2g004890, csav3_4g029060

External stimuli response > pathogen > defense mechanisms (50):
csav3_1g001770, csav3_1g004720, csav3_1g006760, csav3_1g012950, csav3_1g031390, csav3_1g038350, csav3_1g038360, csav3_1g038370, csav3_1g038380, csav3_1g038390, csav3_1g038400, csav3_1g038520, csav3_1g038540, csav3_1g038550, csav3_1g038570, csav3_1g038580, csav3_2g003860, csav3_2g003870, csav3_2g006890, csav3_2g008640, csav3_2g019810, csav3_2g033650, csav3_3g017540, csav3_3g033350, csav3_3g040130,
csav3_3g040160, csav3_3g044510, csav3_3g047160, csav3_4g005640, csav3_4g010610, csav3_4g029660, csav3_4g030820, csav3_5g013020, csav3_5g013030, csav3_5g013040, csav3_5g036400, csav3_5g036860, csav3_5g036870, csav3_5g037810, csav3_5g037820, csav3_6g003360, csav3_6g021740, csav3_6g035810, csav3_ung025150, csav3_ung027150, csav3_ung029150, csav3_ung029160, csav3_ung037190, csav3_ung037200, csav3_ung039210

Identifier: 26.9
Parent bin: External stimuli response
Child terms with annotated genes: External stimuli response > pathogen > pattern-triggered immunity (PTI) network (23); External stimuli response > pathogen > effector-triggered immunity (ETI) network (33); External stimuli response > pathogen > defense mechanisms (50)
